Organism: Aquilegia oxysepala
Source: MapMan bin assignment (PLAZA 5.0)

Genes assigned to this bin (1):
- Aqoxy1G01462

MapMan bin: Protein translocation > peroxisome > importomer translocation system > receptor export system > Pex1-Pex6 subcomplex > component Pex6
Identifier: 23.4.1.5.1.2
Parent bin: Protein translocation > peroxisome > importomer translocation system > receptor export system > Pex1-Pex6 subcomplex
